Pathway: Teichoic acid biosynthesis - Exiguobacterium profundum
KEGG pathway epf00552
Organism: Exiguobacterium profundum (Prokaryotes > Bacteria > Bacilli > Exiguobacterium)
The steps and any description are KEGG's general ones. This genome's genes are matched to them by orthology.
Class: Metabolism > Glycan biosynthesis and metabolism

Teichoic acids (TAs) are a class of cell surface glycopolymers found in the cell wall of Gram-positive bacteria. They are anionic polymers consisting of glycerol phosphate (GroP) or ribitol phosphate (RboP) repeat units linked by phosphodiester bonds. There are two types of teichoic acids: wall teichoic acid (WTA), which is attached to peptidoglycan by a disaccharide linkage unit, and lipoteichoic acid (LTA), which is attached to the plasma membrane by the Glc-DAG anchor. The repat units of both WTA and LTA may further be modified by glycosyl residues and/or D-alanine esters, generating structural variations.

Reactions
- di-trans,poly-cis-Undecaprenyl diphosphate => di-trans,poly-cis-Undecaprenyl phosphate. di-trans,poly-cis-Undecaprenyl diphosphate + H2O <=> di-trans,poly-cis-Undecaprenyl phosphate + Orthophosphate (R05627, EC 3.6.1.27). Catalysed by undecaprenyl-diphosphatase: OE059_03590, OE059_13840.
- UDP-N-acetyl-D-glucosamine + di-trans,poly-cis-Undecaprenyl phosphate => N-Acetyl-alpha-D-glucosaminyl-diphospho-ditrans,octacis-undecaprenol. UDP-N-acetyl-D-glucosamine + di-trans,poly-cis-Undecaprenyl phosphate <=> N-Acetyl-alpha-D-glucosaminyl-diphospho-ditrans,octacis-undecaprenol + UMP (R12859, EC 2.7.8.33). Catalysed by UDP-GlcNAc:undecaprenyl-phosphate/decaprenyl-phosphate GlcNAc-1-phosphate transferase: OE059_03940.
- UDP-N-acetyl-alpha-D-glucosamine => UDP-2-acetamido-4-dehydro-2,6-dideoxyglucose. UDP-N-acetyl-alpha-D-glucosamine <=> UDP-2-acetamido-4-dehydro-2,6-dideoxyglucose + H2O (R10266, EC 4.2.1.135). Catalysed by UDP-N-acetylglucosamine 4,6-dehydratase: OE059_01945.
- Phosphatidylglycerol + Glc2-DAG => GroP-Glc2DAG. Phosphatidylglycerol + Glc2-DAG <=> 1,2-Diacyl-sn-glycerol + GroP-Glc2DAG (R12900, EC 2.7.8.20). Catalysed by lipoteichoic acid synthase: OE059_00970, OE059_06120.
- Phosphatidylglycerol + GroP-Glc2DAG => Polyglycerolphosphate lipoteichoic acid. n Phosphatidylglycerol + GroP-Glc2DAG <=> n 1,2-Diacyl-sn-glycerol + Polyglycerolphosphate lipoteichoic acid (R12901). Catalysed by lipoteichoic acid synthase: OE059_00970, OE059_06120.
- Phosphatidylglycerol + GroP-Gal-Glc-DAG => Polyglycerolphosphate lipoteichoic acid. n Phosphatidylglycerol + GroP-Gal-Glc-DAG <=> n 1,2-Diacyl-sn-glycerol + Polyglycerolphosphate lipoteichoic acid (R12813). Catalysed by lipoteichoic acid synthase: OE059_00970, OE059_06120.

Other genes on the map
- OE059_02700: LCP family protein [K01005; EC 2.7.8.-]
- OE059_03945: LCP family protein [K01005; EC 2.7.8.-]
- OE059_12205: LCP family protein [K01005; EC 2.7.8.-]
- OE059_12480: LCP family protein [K01005; EC 2.7.8.-]
